Organism: Methylorubrum populi BJ001. Proteins placed by automatic annotation (unreviewed entries).

Member: glycerol-3-phosphate dehydrogenase [NAD(P)(+)] (EC 1.1.1.94); glycerol-3-phosphate dehydrogenase (NAD(+)) (EC 1.1.1.8). Genes: gpsA (Mpop_0703, B1Z6Z8)
  sn-glycerol 3-phosphate + NAD(+) = dihydroxyacetone phosphate + NADH + H(+) [RHEA:11092]
  sn-glycerol 3-phosphate + NADP(+) = dihydroxyacetone phosphate + NADPH + H(+) [RHEA:11096]

Pathway: glycerophospholipid metabolism (membrane lipid metabolism) in Methylorubrum populi BJ001.
